One subsystem of EMBL GEMs Mycobacterium moriokaense CIP105393, a genome-scale metabolic model of Mycobacterium moriokaense CIP105393: 3 reactions and 6 genes.
The model file names no subsystems; reactions are grouped by the subsystem or pathway that their identifiers have in BiGG, VMH, KEGG or MetaCyc, so a group may be only a fragment of its pathway.

1. Hydroxyacylglutathione hydrolase, EC 3.1.2.6
   H2O + (R)-S-Lactoylglutathione => Reduced glutathione + H+ + D-Lactate  (cytosol)
   Genes: WP_083150200.1 or WP_083152941.1 or WP_083155319.1 or WP_083157274.1

2. Methylglyoxal synthase, EC 4.2.3.3
   Dihydroxyacetone phosphate => Methylglyoxal + Phosphate  (cytosol)
   Genes: WP_083157572.1 (can also be spontaneous)

3. Aldose reductase (methylglyoxal), EC 1.1.1.-
   H+ + Methylglyoxal + NADPH => Acetol + NADP+  (cytosol)
   Genes: WP_083150016.1

Genes: WP_083150016.1, WP_083150200.1, WP_083152941.1, WP_083155319.1, WP_083157274.1, WP_083157572.1

Subsystem: Methylglyoxal Metabolism